L-methionine biosynthesis via salvage pathway in Mycolicibacterium obuense

Class: Amino-acid biosynthesis. Proteins placed by automatic annotation (unreviewed entries).

Sub-pathway: S-methyl-5-thio-alpha-D-ribose 1-phosphate from S-methyl-5'-thioadenosine (phosphorylase route)
Step 1 of 1: S-methyl-5'-thioadenosine phosphorylase (EC 2.4.2.28). Genes: mtnP (WN67_11650, A0A0M2K3N8)
  S-methyl-5'-thioadenosine + phosphate = 5-(methylsulfanyl)-alpha-D-ribose 1-phosphate + adenine [RHEA:11852]
